EMBL GEMs Niabella soli DSM 19437 JS13 8 DSM 19437: Tyrosine, Tryptophan, and Phenylalanine Metabolism
Organism: Niabella soli DSM 19437 JS13 8 DSM 19437
19 reactions and 22 genes.
The model file names no subsystems; reactions are grouped by the subsystem or pathway that their identifiers have in BiGG, VMH, KEGG or MetaCyc, so a group may be only a fragment of its pathway.

reaction | equation | compartment | EC | gene rule | PMID
3-deoxy-D-arabino-heptulosonate 7-phosphate synthetase | D-Erythrose 4-phosphate + H2O + Phosphoenolpyruvate -> 2-Dehydro-3-deoxy-D-arabino-heptonate 7-phosphate + Phosphate | cytosol | 2.5.1.54 | WP_008582156.1 | -
3-dehydroquinate synthase | 2-Dehydro-3-deoxy-D-arabino-heptonate 7-phosphate -> 3-Dehydroquinate + Phosphate | cytosol | 4.2.3.4 | WP_008582155.1 or WP_008582384.1 | -
3-dehydroquinate dehydratase, irreversible | 3-Dehydroquinate -> 3-Dehydroshikimate + H2O | cytosol | 4.2.1.10 | WP_008585660.1 or WP_025298637.1 | -
Shikimate dehydrogenase | 3-Dehydroshikimate + H+ + NADPH <-> NADP+ + Shikimate | cytosol | 1.1.1.282 | WP_008585594.1 | -
Shikimate kinase | ATP + Shikimate -> ADP + H+ + Shikimate 5-phosphate | cytosol | 2.7.1.71 | WP_008582384.1 | -
3-phosphoshikimate 1-carboxyvinyltransferase | Phosphoenolpyruvate + Shikimate 5-phosphate <-> 5-O-(1-Carboxyvinyl)-3-phosphoshikimate + Phosphate | cytosol | 2.5.1.19 | WP_008582154.1 | -
Chorismate synthase | 5-O-(1-Carboxyvinyl)-3-phosphoshikimate -> Chorismate + Phosphate | cytosol | 4.2.3.5 | WP_008582152.1 | -
Anthranilate synthase | Chorismate + L-Glutamine -> Anthranilate + L-Glutamate + H+ + Pyruvate | cytosol | 4.1.3.27 | WP_008588213.1 or WP_008588217.1 or (WP_008588213.1 and WP_008588215.1) | -
Anthranilate phosphoribosyltransferase | Anthranilate + 5-Phospho-alpha-D-ribose 1-diphosphate -> Diphosphate + N-(5-Phospho-D-ribosyl)anthranilate | cytosol | 2.4.2.18 | WP_008588213.1 or WP_008588217.1 | -
Phosphoribosylanthranilate isomerase (irreversible) | N-(5-Phospho-D-ribosyl)anthranilate -> 1-(2-Carboxyphenylamino)-1-deoxy-D-ribulose 5-phosphate | cytosol | 5.3.1.24 | WP_008588221.1 | -
Indole-3-glycerol-phosphate synthase | 1-(2-Carboxyphenylamino)-1-deoxy-D-ribulose 5-phosphate + H+ -> C'-(3-Indolyl)-glycerol 3-phosphate + CO2 + H2O | cytosol | 4.1.1.48 | WP_008588219.1 | -
Tryptophan synthase (indoleglycerol phosphate) | C'-(3-Indolyl)-glycerol 3-phosphate + L-Serine -> Glyceraldehyde 3-phosphate + H2O + L-Tryptophan | cytosol | 4.2.1.20 | WP_008588244.1 or (WP_008583173.1 and WP_008588244.1) or (WP_008588244.1 and WP_025299112.1) | -
Tryptophanase (L-tryptophan) | H2O + L-Tryptophan <-> Indole + Ammonium + Pyruvate | cytosol | 4.1.99.1 | WP_008586496.1 | -
Tryptophan synthase (indole) | Indole + L-Serine -> H2O + L-Tryptophan | cytosol | 4.2.1.20 | WP_008583173.1 or WP_025299112.1 | -
Phenylalanine transaminase | 2-Oxoglutarate + L-Phenylalanine <-> L-Glutamate + Phenylpyruvate | cytosol | 2.6.1.9 | WP_008582160.1 or WP_008584177.1 or WP_008585072.1 | -
Tyrosine transaminase | 2-Oxoglutarate + L-Tyrosine <-> 3-(4-Hydroxyphenyl)pyruvate + L-Glutamate | cytosol | 2.6.1.1, 2.6.1.5, 2.6.1.57 | WP_008582160.1 or WP_008584177.1 or WP_008585072.1 | -
Chorismate mutase | Chorismate -> Prephenate | cytosol | 5.4.99.5 | WP_008582156.1 or WP_008582162.1 | -
Prephenate dehydrogenase | NAD+ + Prephenate -> 3-(4-Hydroxyphenyl)pyruvate + CO2 + NADH | cytosol | 1.3.1.12 | WP_008582158.1 | -
Prephenate dehydratase | H+ + Prephenate -> CO2 + H2O + Phenylpyruvate | cytosol | 4.2.1.91 | WP_008582162.1 | -